Organism: Magnolia biondii
Source: MapMan bin assignment (PLAZA 5.0)

Genes assigned to this bin (1):
- MBI03_g28415_MAGBIO

MapMan bin: Cytoskeleton organisation > actin and tubulin folding > post-CCT Tubulin folding pathway > TFC tubulin folding cofactors > cofactor (TFC-E)
Identifier: 20.3.3.1.5
Parent bin: Cytoskeleton organisation > actin and tubulin folding > post-CCT Tubulin folding pathway > TFC tubulin folding cofactors
